# Glycine, serine and threonine metabolism - Vicia villosa (hairy vetch)
KEGG pathway vvo00260
Organism: Vicia villosa (hairy vetch) (Eukaryotes > Plants > Eudicots > Pea family)
The steps and any description are KEGG's general ones. This genome's genes are matched to them by orthology.
Class: Metabolism > Amino acid metabolism

Serine is derived from 3-phospho-D-glycerate, an intermediate of glycolysis, and glycine is derived from serine. Threonine is an essential amino acid, which animals cannot synthesize. In bacteria and plants, threonine is derived from aspartate.

## Threonine biosynthesis, aspartate => homoserine => threonine (module M00018, complete in this genome)
(1) L-Aspartate => 4-Phospho-L-aspartate. ATP + L-Aspartate <=> ADP + 4-Phospho-L-aspartate (R00480, EC 2.7.2.4). Catalysed by aspartate kinase: 131609831, 131632159, 131652979; bifunctional aspartokinase / homoserine dehydrogenase 1: 131603446, 131632769, 131640596.
(2) 4-Phospho-L-aspartate => L-Aspartate 4-semialdehyde. L-Aspartate 4-semialdehyde + Orthophosphate + NADP+ <=> 4-Phospho-L-aspartate + NADPH + H+ (R02291, EC 1.2.1.11). Catalysed by aspartate-semialdehyde dehydrogenase: 131604018.
(3) L-Aspartate 4-semialdehyde <=> L-Homoserine. L-Homoserine + NAD+ <=> L-Aspartate 4-semialdehyde + NADH + H+ (R01773, EC 1.1.1.3). Catalysed by bifunctional aspartokinase / homoserine dehydrogenase 1: 131603446, 131632769, 131640596. Alternatively: L-Homoserine + NADP+ <=> L-Aspartate 4-semialdehyde + NADPH + H+ (R01775, EC 1.1.1.3). Catalysed by bifunctional aspartokinase / homoserine dehydrogenase 1: 131603446, 131632769, 131640596.
(4) L-Homoserine => O-Phospho-L-homoserine. ATP + L-Homoserine <=> ADP + O-Phospho-L-homoserine (R01771, EC 2.7.1.39). Catalysed by homoserine kinase: 131626225.
(5) O-Phospho-L-homoserine => L-Threonine. O-Phospho-L-homoserine + H2O <=> L-Threonine + Orthophosphate (R01466, EC 4.2.3.1). Catalysed by threonine synthase: 131621889, 131629671, 131630315.

## Glycine cleavage system (module M00621, complete in this genome)
(1) Glycine + Lipoylprotein <=> [Protein]-S8-aminomethyldihydrolipoyllysine + CO2 (R03425, EC 1.4.4.2). Catalysed by glycine cleavage system P protein (glycine dehydrogenase): 131596406.
(2) [Protein]-S8-aminomethyldihydrolipoyllysine + Tetrahydrofolate <=> Dihydrolipoylprotein + 5,10-Methylenetetrahydrofolate + Ammonia (R04125, EC 2.1.2.10). Catalysed by glycine cleavage system T protein (aminomethyltransferase): 131626915, 131636760.
(3) Dihydrolipoylprotein => Lipoylprotein. Dihydrolipoylprotein + NAD+ <=> Lipoylprotein + NADH + H+ (R03815, EC 1.8.1.4). Catalysed by dihydrolipoyl dehydrogenase: 131595267, 131630643, 131631046.
(4) From the substrate of step 2: Glycine + Tetrahydrofolate => Ammonia + 5,10-Methylenetetrahydrofolate. Glycine + Tetrahydrofolate + NAD+ <=> 5,10-Methylenetetrahydrofolate + Ammonia + CO2 + NADH + H+ (R01221, EC 1.4.1.27). Catalysed by glycine cleavage system P protein (glycine dehydrogenase): 131596406; dihydrolipoyl dehydrogenase: 131595267, 131630643, 131631046; glycine cleavage system T protein (aminomethyltransferase): 131626915, 131636760; glycine cleavage system H protein: 131597786, 131607383, 131638859, 131646961.

## Betaine degradation, bacteria, betaine => pyruvate (module M00975, partly present)
(1) Betaine => N,N-Dimethylglycine. Reaction R13016. No gene is listed for this step.
(2) N,N-Dimethylglycine => Sarcosine. Reaction R01564 or R01565 or R13028. No gene is listed for this step.
(3) Sarcosine => Glycine. Sarcosine + H2O + Oxygen <=> Glycine + Formaldehyde + Hydrogen peroxide (R00610, EC 1.5.3.1). Catalysed by sarcosine oxidase / L-pipecolate oxidase: 131659988.
(4) Glycine <=> L-Serine. 5,10-Methylenetetrahydrofolate + Glycine + H2O <=> Tetrahydrofolate + L-Serine (R00945, EC 2.1.2.1). Catalysed by glycine hydroxymethyltransferase: 131607923, 131623235, 131631511, 131632806, 131639610, 131641314, 131644815, 131645157, 131645186, 131662029.
(5) L-Serine => Pyruvate. L-Serine <=> Pyruvate + Ammonia (R00220, EC 4.3.1.19). Catalysed by threonine dehydratase: 131644659.

## Serine biosynthesis, glycerate-3P => serine (module M00020, partly present)
(1) 3-Phospho-D-glycerate <=> 3-Phosphonooxypyruvate. 3-Phospho-D-glycerate + NAD+ <=> 3-Phosphonooxypyruvate + NADH + H+ (R01513, EC 1.1.1.95). Catalysed by D-3-phosphoglycerate dehydrogenase / 2-oxoglutarate reductase: 131601040, 131643314, 131643322.
(2) 3-Phosphonooxypyruvate <=> O-Phospho-L-serine. O-Phospho-L-serine + 2-Oxoglutarate <=> 3-Phosphonooxypyruvate + L-Glutamate (R04173, EC 2.6.1.52). Catalysed by phosphoserine aminotransferase: 131641162, 131646728.
(3) O-Phospho-L-serine => L-Serine. Reaction R00582. No gene is listed for this step.

## Further reactions
Betaine aldehyde => Betaine. Betaine aldehyde + NAD+ + H2O <=> Betaine + NADH + 2 H+ (R02565, EC 1.2.1.8). Catalysed by aldehyde dehydrogenase family 7 member A1: 131594999, 131595000, 131626561, 131632545, 131632546.
Betaine aldehyde => Betaine. Betaine aldehyde + NADP+ + H2O <=> Betaine + NADPH + 2 H+ (R02566, EC 1.2.1.8). Catalysed by aldehyde dehydrogenase family 7 member A1: 131594999, 131595000, 131626561, 131632545, 131632546.
L-Threonine <=> Glycine. L-Threonine <=> Glycine + Acetaldehyde (R00751, EC 4.1.2.48). Catalysed by threonine aldolase: 131612880.
Aminoacetone => Methylglyoxal. Aminoacetone + H2O + Oxygen <=> Methylglyoxal + Ammonia + Hydrogen peroxide (R02529, EC 1.4.3.21). Catalysed by primary-amine oxidase: 131611644, 131632469, 131640074, 131640515, 131640517, 131643462, 131661667.
Glycine <=> Glyoxylate. Glycine + 2-Oxoglutarate <=> Glyoxylate + L-Glutamate (R00372, EC 2.6.1.4, 2.6.1.44). Catalysed by alanine-glyoxylate transaminase / (R)-3-amino-2-methylpropionate-pyruvate transaminase: 131603196, 131609456, 131632573, 131634669; alanine-glyoxylate transaminase / serine-glyoxylate transaminase / serine-pyruvate transaminase: 131617847, 131624583, 131629461; glutamate--glyoxylate aminotransferase: 131650650.
Glycine <=> L-Allothreonine. L-Allothreonine <=> Glycine + Acetaldehyde (R06171, EC 4.1.2.48). Catalysed by threonine aldolase: 131612880.
L-Threonine => 2-Oxobutanoate. L-Threonine <=> 2-Oxobutanoate + Ammonia (R00996, EC 4.3.1.19). Catalysed by threonine dehydratase: 131644659.
L-Serine <=> Hydroxypyruvate. L-Serine + Pyruvate <=> Hydroxypyruvate + L-Alanine (R00585, EC 2.6.1.51). Catalysed by alanine-glyoxylate transaminase / serine-glyoxylate transaminase / serine-pyruvate transaminase: 131617847, 131624583, 131629461.
L-Serine <=> Glycine. L-Serine + Glyoxylate <=> Hydroxypyruvate + Glycine (R00588, EC 2.6.1.45). Catalysed by alanine-glyoxylate transaminase / serine-glyoxylate transaminase / serine-pyruvate transaminase: 131617847, 131624583, 131629461.
L-Serine => L-Tryptophan. L-Serine + Indoleglycerol phosphate <=> L-Tryptophan + D-Glyceraldehyde 3-phosphate + H2O (R02722, EC 4.2.1.20). Catalysed by tryptophan synthase alpha chain: 131610226, 131612468, 131621584; tryptophan synthase beta chain: 131633526, 131635445, 131637161, 131647155, 131647156, 131662438, 131662439; tryptophan synthase beta chain: 131652891.
D-Glycerate <=> Hydroxypyruvate. D-Glycerate + NAD+ <=> Hydroxypyruvate + NADH + H+ (R01388, EC 1.1.1.29, 1.1.1.81). Catalysed by glycerate dehydrogenase: 131609626, 131646096; glyoxylate/hydroxypyruvate reductase: 131609543, 131618392, 131618393, 131618394, 131618395, 131638836.
D-Glycerate <=> Hydroxypyruvate. D-Glycerate + NADP+ <=> Hydroxypyruvate + NADPH + H+ (R01392, EC 1.1.1.79, 1.1.1.81). Catalysed by glyoxylate/hydroxypyruvate reductase: 131609543, 131618392, 131618393, 131618394, 131618395, 131638836.
D-Glycerate => 3-Phospho-D-glycerate. ATP + D-Glycerate <=> ADP + 3-Phospho-D-glycerate (R01514, EC 2.7.1.31). Catalysed by D-glycerate 3-kinase: 131624959, 131654108.
2-Phospho-D-glycerate <=> 3-Phospho-D-glycerate (R01518, EC 5.4.2.11, 5.4.2.12). Catalysed by 2,3-bisphosphoglycerate-dependent phosphoglycerate mutase: 131603209, 131632133, 131634895, 131662041; 2,3-bisphosphoglycerate-independent phosphoglycerate mutase: 131609511; 2,3-bisphosphoglycerate-dependent phosphoglycerate mutase: 131607854, 131607864, 131607874.

## Modules complete in this genome
Threonine biosynthesis, aspartate => homoserine => threonine (M00018)
Glycine cleavage system (M00621)
